Reactions with no subsystem in Zygosaccharomyces rouxii (part 2 of 10)
Subsystem of Zygosaccharomyces_rouxii (Yeast-Species-GEMs, models), a genome-scale metabolic model of Zygosaccharomyces rouxii. It holds 1787 reactions and 391 genes.

- mannosylinositol phosphorylceramide A (C24) [Golgi] + 1-phosphatidyl-1D-myo-inositol (1-18:1, 2-16:1) [Golgi membrane] => inositol phosphomannosylinositol phosphoceramide A (C24) [Golgi] + diglyceride (1-18:1, 2-16:1) [Golgi membrane]. inositolphosphotransferase (PI (1-18:1, 2-16:1) MIPC-A (C24)) (EC 2.-.-.-), encoded by IPT1.
- diglyceride (1-18:1, 2-16:1) [endoplasmic reticulum membrane] <=> diglyceride (1-18:1, 2-16:1) [Golgi membrane]. diglyceride (1-18:1, 2-16:1) transport, ER membrane-Golgi membrane, no gene assigned.
- mannosylinositol phosphorylceramide A (C24) [Golgi] + 1-phosphatidyl-1D-myo-inositol (1-16:0, 2-18:1) [Golgi membrane] => inositol phosphomannosylinositol phosphoceramide A (C24) [Golgi] + diglyceride (1-16:0, 2-18:1) [Golgi membrane]. inositolphosphotransferase (PI (1-16:0, 2-18:1) MIPC-A (C24)) (EC 2.-.-.-), encoded by IPT1.
- diglyceride (1-16:0, 2-18:1) [endoplasmic reticulum membrane] <=> diglyceride (1-16:0, 2-18:1) [Golgi membrane]. diglyceride (1-16:0, 2-18:1) transport, ER membrane-Golgi membrane, no gene assigned.
- mannosylinositol phosphorylceramide A (C24) [Golgi] + 1-phosphatidyl-1D-myo-inositol (1-16:1, 2-18:1) [Golgi membrane] => inositol phosphomannosylinositol phosphoceramide A (C24) [Golgi] + diglyceride (1-16:1, 2-18:1) [Golgi membrane]. inositolphosphotransferase (PI (1-16:1, 2-18:1) MIPC-A (C24)) (EC 2.-.-.-), encoded by IPT1.
- diglyceride (1-16:1, 2-18:1) [endoplasmic reticulum membrane] <=> diglyceride (1-16:1, 2-18:1) [Golgi membrane]. diglyceride (1-16:1, 2-18:1) transport, ER membrane-Golgi membrane, no gene assigned.
- mannosylinositol phosphorylceramide A (C24) [Golgi] + 1-phosphatidyl-1D-myo-inositol (1-18:0, 2-18:1) [Golgi membrane] => inositol phosphomannosylinositol phosphoceramide A (C24) [Golgi] + diglyceride (1-18:0, 2-18:1) [Golgi membrane]. inositolphosphotransferase (PI (1-18:0, 2-18:1) MIPC-A (C24)) (EC 2.-.-.-), encoded by IPT1.
- diglyceride (1-18:0, 2-18:1) [endoplasmic reticulum membrane] <=> diglyceride (1-18:0, 2-18:1) [Golgi membrane]. diglyceride (1-18:0, 2-18:1) transport, ER membrane-Golgi membrane, no gene assigned.
- mannosylinositol phosphorylceramide A (C24) [Golgi] + 1-phosphatidyl-1D-myo-inositol (1-18:1, 2-18:1) [Golgi membrane] => inositol phosphomannosylinositol phosphoceramide A (C24) [Golgi] + diglyceride (1-18:1, 2-18:1) [Golgi membrane]. inositolphosphotransferase (PI (1-18:1, 2-18:1) MIPC-A (C24)) (EC 2.-.-.-), encoded by IPT1.
- diglyceride (1-18:1, 2-18:1) [endoplasmic reticulum membrane] <=> diglyceride (1-18:1, 2-18:1) [Golgi membrane]. diglyceride (1-18:1, 2-18:1) transport, ER membrane-Golgi membrane, no gene assigned.
- mannosylinositol phosphorylceramide A (C24) [Golgi] => 1.05641 mannosylinositol phosphorylceramide backbone [Golgi] + 0.284483 C18:0 chain [cytoplasm] + 0.368644 C24:0 chain [cytoplasm]. mannosylinositol phosphorylceramide A (C24) [Golgi] SLIME rxn, no gene assigned. NOTES: pseudo-reaction part of the SLIMEr formalism (PR #112); units in mg/gDWh
- mannosylinositol phosphorylceramide backbone [Golgi] => mannosylinositol phosphorylceramide backbone [cytoplasm]. mannosylinositol phosphorylceramide transport, no gene assigned. NOTES: pseudo-reaction part of the SLIMEr formalism (PR #112); units in mg/gDWh
- mannosylinositol phosphorylceramide A (C24) [Golgi] <=> mannosylinositol phosphorylceramide A (C24) [endoplasmic reticulum]. MIPC transport, no gene assigned.
- GDP-alpha-D-mannose + inositol-P-ceramide A (C26) => GDP + mannosylinositol phosphorylceramide A (C26) in the Golgi. MIPC synthase (EC 2.-.-.-, 2.4.-.-), encoded by (CSG2 and CSH1) or (CSG2 and ZYRO0F08800g).
- mannosylinositol phosphorylceramide A (C26) [Golgi] + 1-phosphatidyl-1D-myo-inositol (1-16:0, 2-16:1) [Golgi membrane] => inositol phosphomannosylinositol phosphoceramide A (C26) [Golgi] + diglyceride (1-16:0, 2-16:1) [Golgi membrane]. inositolphosphotransferase (PI (1-16:0, 2-16:1) MIPC-A (C26)) (EC 2.-.-.-), encoded by IPT1.
- inositol phosphomannosylinositol phosphoceramide A (C26) [Golgi] => 1.32658 inositol phosphomannosylinositol phosphoceramide backbone [Golgi] + 0.284483 C18:0 chain [cytoplasm] + 0.396698 C26:0 chain [cytoplasm]. inositol phosphomannosylinositol phosphoceramide A (C26) [Golgi] SLIME rxn, no gene assigned. NOTES: pseudo-reaction part of the SLIMEr formalism (PR #112); units in mg/gDWh
- inositol phosphomannosylinositol phosphoceramide A (C26) [Golgi] <=> inositol phosphomannosylinositol phosphoceramide A (C26) [endoplasmic reticulum]. M(IP)2C transport, no gene assigned.
- mannosylinositol phosphorylceramide A (C26) [Golgi] + 1-phosphatidyl-1D-myo-inositol (1-16:1, 2-16:1) [Golgi membrane] => inositol phosphomannosylinositol phosphoceramide A (C26) [Golgi] + diglyceride (1-16:1, 2-16:1) [Golgi membrane]. inositolphosphotransferase (PI (1-16:1, 2-16:1) MIPC-A (C26)) (EC 2.-.-.-), encoded by IPT1.
- mannosylinositol phosphorylceramide A (C26) [Golgi] + 1-phosphatidyl-1D-myo-inositol (1-18:0, 2-16:1) [Golgi membrane] => inositol phosphomannosylinositol phosphoceramide A (C26) [Golgi] + diglyceride (1-18:0, 2-16:1) [Golgi membrane]. inositolphosphotransferase (PI (1-18:0, 2-16:1) MIPC-A (C26)) (EC 2.-.-.-), encoded by IPT1.
- mannosylinositol phosphorylceramide A (C26) [Golgi] + 1-phosphatidyl-1D-myo-inositol (1-18:1, 2-16:1) [Golgi membrane] => inositol phosphomannosylinositol phosphoceramide A (C26) [Golgi] + diglyceride (1-18:1, 2-16:1) [Golgi membrane]. inositolphosphotransferase (PI (1-18:1, 2-16:1) MIPC-A (C26)) (EC 2.-.-.-), encoded by IPT1.
- mannosylinositol phosphorylceramide A (C26) [Golgi] + 1-phosphatidyl-1D-myo-inositol (1-16:0, 2-18:1) [Golgi membrane] => inositol phosphomannosylinositol phosphoceramide A (C26) [Golgi] + diglyceride (1-16:0, 2-18:1) [Golgi membrane]. inositolphosphotransferase (PI (1-16:0, 2-18:1) MIPC-A (C26)) (EC 2.-.-.-), encoded by IPT1.
- mannosylinositol phosphorylceramide A (C26) [Golgi] + 1-phosphatidyl-1D-myo-inositol (1-16:1, 2-18:1) [Golgi membrane] => inositol phosphomannosylinositol phosphoceramide A (C26) [Golgi] + diglyceride (1-16:1, 2-18:1) [Golgi membrane]. inositolphosphotransferase (PI (1-16:1, 2-18:1) MIPC-A (C26)) (EC 2.-.-.-), encoded by IPT1.
- mannosylinositol phosphorylceramide A (C26) [Golgi] + 1-phosphatidyl-1D-myo-inositol (1-18:0, 2-18:1) [Golgi membrane] => inositol phosphomannosylinositol phosphoceramide A (C26) [Golgi] + diglyceride (1-18:0, 2-18:1) [Golgi membrane]. inositolphosphotransferase (PI (1-18:0, 2-18:1) MIPC-A (C26)) (EC 2.-.-.-), encoded by IPT1.
- mannosylinositol phosphorylceramide A (C26) [Golgi] + 1-phosphatidyl-1D-myo-inositol (1-18:1, 2-18:1) [Golgi membrane] => inositol phosphomannosylinositol phosphoceramide A (C26) [Golgi] + diglyceride (1-18:1, 2-18:1) [Golgi membrane]. inositolphosphotransferase (PI (1-18:1, 2-18:1) MIPC-A (C26)) (EC 2.-.-.-), encoded by IPT1.
- mannosylinositol phosphorylceramide A (C26) [Golgi] => 1.08446 mannosylinositol phosphorylceramide backbone [Golgi] + 0.284483 C18:0 chain [cytoplasm] + 0.396698 C26:0 chain [cytoplasm]. mannosylinositol phosphorylceramide A (C26) [Golgi] SLIME rxn, no gene assigned. NOTES: pseudo-reaction part of the SLIMEr formalism (PR #112); units in mg/gDWh
- mannosylinositol phosphorylceramide A (C26) [Golgi] <=> mannosylinositol phosphorylceramide A (C26) [endoplasmic reticulum]. MIPC transport, no gene assigned.
- GDP-alpha-D-mannose + inositol-P-ceramide B' (C24) => GDP + mannosylinositol phosphorylceramide B' (C24) in the Golgi. MIPC synthase (EC 2.-.-.-, 2.4.-.-), encoded by (CSG2 and CSH1) or (CSG2 and ZYRO0F08800g).
- mannosylinositol phosphorylceramide B' (C24) [Golgi] + 1-phosphatidyl-1D-myo-inositol (1-16:0, 2-16:1) [Golgi membrane] => inositol phosphomannosylinositol phosphoceramide B' (C24) [Golgi] + diglyceride (1-16:0, 2-16:1) [Golgi membrane]. inositolphosphotransferase (PI (1-16:0, 2-16:1) MIPC-B' (C24)) (EC 2.-.-.-), encoded by IPT1.
- inositol phosphomannosylinositol phosphoceramide B' (C24) [Golgi] => 1.31453 inositol phosphomannosylinositol phosphoceramide backbone [Golgi] + 0.284483 C18:0 chain [cytoplasm] + 0.368644 C24:0 chain [cytoplasm]. inositol phosphomannosylinositol phosphoceramide B' (C24) [Golgi] SLIME rxn, no gene assigned. NOTES: pseudo-reaction part of the SLIMEr formalism (PR #112); units in mg/gDWh
- inositol phosphomannosylinositol phosphoceramide B' (C24) [Golgi] <=> inositol phosphomannosylinositol phosphoceramide B' (C24) [endoplasmic reticulum]. M(IP)2C transport, no gene assigned.
- mannosylinositol phosphorylceramide B' (C24) [Golgi] + 1-phosphatidyl-1D-myo-inositol (1-16:1, 2-16:1) [Golgi membrane] => inositol phosphomannosylinositol phosphoceramide B' (C24) [Golgi] + diglyceride (1-16:1, 2-16:1) [Golgi membrane]. inositolphosphotransferase (PI (1-16:1, 2-16:1) MIPC-B' (C24)) (EC 2.-.-.-), encoded by IPT1.
- mannosylinositol phosphorylceramide B' (C24) [Golgi] + 1-phosphatidyl-1D-myo-inositol (1-18:0, 2-16:1) [Golgi membrane] => inositol phosphomannosylinositol phosphoceramide B' (C24) [Golgi] + diglyceride (1-18:0, 2-16:1) [Golgi membrane]. inositolphosphotransferase (PI (1-18:0, 2-16:1) MIPC-B' (C24)) (EC 2.-.-.-), encoded by IPT1.
- mannosylinositol phosphorylceramide B' (C24) [Golgi] + 1-phosphatidyl-1D-myo-inositol (1-18:1, 2-16:1) [Golgi membrane] => inositol phosphomannosylinositol phosphoceramide B' (C24) [Golgi] + diglyceride (1-18:1, 2-16:1) [Golgi membrane]. inositolphosphotransferase (PI (1-18:1, 2-16:1) MIPC-B' (C24)) (EC 2.-.-.-), encoded by IPT1.
- mannosylinositol phosphorylceramide B' (C24) [Golgi] + 1-phosphatidyl-1D-myo-inositol (1-16:0, 2-18:1) [Golgi membrane] => inositol phosphomannosylinositol phosphoceramide B' (C24) [Golgi] + diglyceride (1-16:0, 2-18:1) [Golgi membrane]. inositolphosphotransferase (PI (1-16:0, 2-18:1) MIPC-B' (C24)) (EC 2.-.-.-), encoded by IPT1.
- mannosylinositol phosphorylceramide B' (C24) [Golgi] + 1-phosphatidyl-1D-myo-inositol (1-16:1, 2-18:1) [Golgi membrane] => inositol phosphomannosylinositol phosphoceramide B' (C24) [Golgi] + diglyceride (1-16:1, 2-18:1) [Golgi membrane]. inositolphosphotransferase (PI (1-16:1, 2-18:1) MIPC-B' (C24)) (EC 2.-.-.-), encoded by IPT1.
- mannosylinositol phosphorylceramide B' (C24) [Golgi] + 1-phosphatidyl-1D-myo-inositol (1-18:0, 2-18:1) [Golgi membrane] => inositol phosphomannosylinositol phosphoceramide B' (C24) [Golgi] + diglyceride (1-18:0, 2-18:1) [Golgi membrane]. inositolphosphotransferase (PI (1-18:0, 2-18:1) MIPC-B' (C24)) (EC 2.-.-.-), encoded by IPT1.
- mannosylinositol phosphorylceramide B' (C24) [Golgi] + 1-phosphatidyl-1D-myo-inositol (1-18:1, 2-18:1) [Golgi membrane] => inositol phosphomannosylinositol phosphoceramide B' (C24) [Golgi] + diglyceride (1-18:1, 2-18:1) [Golgi membrane]. inositolphosphotransferase (PI (1-18:1, 2-18:1) MIPC-B' (C24)) (EC 2.-.-.-), encoded by IPT1.
- mannosylinositol phosphorylceramide B' (C24) [Golgi] => 1.07241 mannosylinositol phosphorylceramide backbone [Golgi] + 0.284483 C18:0 chain [cytoplasm] + 0.368644 C24:0 chain [cytoplasm]. mannosylinositol phosphorylceramide B' (C24) [Golgi] SLIME rxn, no gene assigned. NOTES: pseudo-reaction part of the SLIMEr formalism (PR #112); units in mg/gDWh
- mannosylinositol phosphorylceramide B' (C24) [Golgi] <=> mannosylinositol phosphorylceramide B' (C24) [endoplasmic reticulum]. MIPC transport, no gene assigned.
- GDP-alpha-D-mannose + inositol-P-ceramide B' (C26) => GDP + mannosylinositol phosphorylceramide B' (C26) in the Golgi. MIPC synthase (EC 2.-.-.-, 2.4.-.-), encoded by (CSG2 and CSH1) or (CSG2 and ZYRO0F08800g).
- mannosylinositol phosphorylceramide B' (C26) [Golgi] + 1-phosphatidyl-1D-myo-inositol (1-16:0, 2-16:1) [Golgi membrane] => inositol phosphomannosylinositol phosphoceramide B' (C26) [Golgi] + diglyceride (1-16:0, 2-16:1) [Golgi membrane]. inositolphosphotransferase (PI (1-16:0, 2-16:1) MIPC-B' (C26)) (EC 2.-.-.-), encoded by IPT1.
- inositol phosphomannosylinositol phosphoceramide B' (C26) [Golgi] => 1.34258 inositol phosphomannosylinositol phosphoceramide backbone [Golgi] + 0.284483 C18:0 chain [cytoplasm] + 0.396698 C26:0 chain [cytoplasm]. inositol phosphomannosylinositol phosphoceramide B' (C26) [Golgi] SLIME rxn, no gene assigned. NOTES: pseudo-reaction part of the SLIMEr formalism (PR #112); units in mg/gDWh
- inositol phosphomannosylinositol phosphoceramide B' (C26) [Golgi] <=> inositol phosphomannosylinositol phosphoceramide B' (C26) [endoplasmic reticulum]. M(IP)2C transport, no gene assigned.
- mannosylinositol phosphorylceramide B' (C26) [Golgi] + 1-phosphatidyl-1D-myo-inositol (1-16:1, 2-16:1) [Golgi membrane] => inositol phosphomannosylinositol phosphoceramide B' (C26) [Golgi] + diglyceride (1-16:1, 2-16:1) [Golgi membrane]. inositolphosphotransferase (PI (1-16:1, 2-16:1) MIPC-B' (C26)) (EC 2.-.-.-), encoded by IPT1.
- mannosylinositol phosphorylceramide B' (C26) [Golgi] + 1-phosphatidyl-1D-myo-inositol (1-18:0, 2-16:1) [Golgi membrane] => inositol phosphomannosylinositol phosphoceramide B' (C26) [Golgi] + diglyceride (1-18:0, 2-16:1) [Golgi membrane]. inositolphosphotransferase (PI (1-18:0, 2-16:1) MIPC-B' (C26)) (EC 2.-.-.-), encoded by IPT1.
- mannosylinositol phosphorylceramide B' (C26) [Golgi] + 1-phosphatidyl-1D-myo-inositol (1-18:1, 2-16:1) [Golgi membrane] => inositol phosphomannosylinositol phosphoceramide B' (C26) [Golgi] + diglyceride (1-18:1, 2-16:1) [Golgi membrane]. inositolphosphotransferase (PI (1-18:1, 2-16:1) MIPC-B' (C26)) (EC 2.-.-.-), encoded by IPT1.
- mannosylinositol phosphorylceramide B' (C26) [Golgi] + 1-phosphatidyl-1D-myo-inositol (1-16:0, 2-18:1) [Golgi membrane] => inositol phosphomannosylinositol phosphoceramide B' (C26) [Golgi] + diglyceride (1-16:0, 2-18:1) [Golgi membrane]. inositolphosphotransferase (PI (1-16:0, 2-18:1) MIPC-B' (C26)) (EC 2.-.-.-), encoded by IPT1.
- mannosylinositol phosphorylceramide B' (C26) [Golgi] + 1-phosphatidyl-1D-myo-inositol (1-16:1, 2-18:1) [Golgi membrane] => inositol phosphomannosylinositol phosphoceramide B' (C26) [Golgi] + diglyceride (1-16:1, 2-18:1) [Golgi membrane]. inositolphosphotransferase (PI (1-16:1, 2-18:1) MIPC-B' (C26)) (EC 2.-.-.-), encoded by IPT1.
- mannosylinositol phosphorylceramide B' (C26) [Golgi] + 1-phosphatidyl-1D-myo-inositol (1-18:0, 2-18:1) [Golgi membrane] => inositol phosphomannosylinositol phosphoceramide B' (C26) [Golgi] + diglyceride (1-18:0, 2-18:1) [Golgi membrane]. inositolphosphotransferase (PI (1-18:0, 2-18:1) MIPC-B' (C26)) (EC 2.-.-.-), encoded by IPT1.
- mannosylinositol phosphorylceramide B' (C26) [Golgi] + 1-phosphatidyl-1D-myo-inositol (1-18:1, 2-18:1) [Golgi membrane] => inositol phosphomannosylinositol phosphoceramide B' (C26) [Golgi] + diglyceride (1-18:1, 2-18:1) [Golgi membrane]. inositolphosphotransferase (PI (1-18:1, 2-18:1) MIPC-B' (C26)) (EC 2.-.-.-), encoded by IPT1.
- mannosylinositol phosphorylceramide B' (C26) [Golgi] => 1.10046 mannosylinositol phosphorylceramide backbone [Golgi] + 0.284483 C18:0 chain [cytoplasm] + 0.396698 C26:0 chain [cytoplasm]. mannosylinositol phosphorylceramide B' (C26) [Golgi] SLIME rxn, no gene assigned. NOTES: pseudo-reaction part of the SLIMEr formalism (PR #112); units in mg/gDWh
- mannosylinositol phosphorylceramide B' (C26) [Golgi] <=> mannosylinositol phosphorylceramide B' (C26) [endoplasmic reticulum]. MIPC transport, no gene assigned.
- GDP-alpha-D-mannose + inositol-P-ceramide B (C24) => GDP + mannosylinositol phosphorylceramide B (C24) in the Golgi. MIPC synthase (EC 2.-.-.-, 2.4.-.-), encoded by (CSG2 and CSH1) or (CSG2 and ZYRO0F08800g).
- mannosylinositol phosphorylceramide B (C24) [Golgi] + 1-phosphatidyl-1D-myo-inositol (1-16:0, 2-16:1) [Golgi membrane] => inositol phosphomannosylinositol phosphoceramide B (C24) [Golgi] + diglyceride (1-16:0, 2-16:1) [Golgi membrane]. inositolphosphotransferase (PI (1-16:0, 2-16:1) MIPC-B (C24)) (EC 2.-.-.-), encoded by IPT1.
- inositol phosphomannosylinositol phosphoceramide B (C24) [Golgi] => 1.31453 inositol phosphomannosylinositol phosphoceramide backbone [Golgi] + 0.284483 C18:0 chain [cytoplasm] + 0.368644 C24:0 chain [cytoplasm]. inositol phosphomannosylinositol phosphoceramide B (C24) [Golgi] SLIME rxn, no gene assigned. NOTES: pseudo-reaction part of the SLIMEr formalism (PR #112); units in mg/gDWh
- inositol phosphomannosylinositol phosphoceramide B (C24) [Golgi] <=> inositol phosphomannosylinositol phosphoceramide B (C24) [endoplasmic reticulum]. M(IP)2C transport, no gene assigned.
- mannosylinositol phosphorylceramide B (C24) [Golgi] + 1-phosphatidyl-1D-myo-inositol (1-16:1, 2-16:1) [Golgi membrane] => inositol phosphomannosylinositol phosphoceramide B (C24) [Golgi] + diglyceride (1-16:1, 2-16:1) [Golgi membrane]. inositolphosphotransferase (PI (1-16:1, 2-16:1) MIPC-B (C24)) (EC 2.-.-.-), encoded by IPT1.
- mannosylinositol phosphorylceramide B (C24) [Golgi] + 1-phosphatidyl-1D-myo-inositol (1-18:0, 2-16:1) [Golgi membrane] => inositol phosphomannosylinositol phosphoceramide B (C24) [Golgi] + diglyceride (1-18:0, 2-16:1) [Golgi membrane]. inositolphosphotransferase (PI (1-18:0, 2-16:1) MIPC-B (C24)) (EC 2.-.-.-), encoded by IPT1.
- mannosylinositol phosphorylceramide B (C24) [Golgi] + 1-phosphatidyl-1D-myo-inositol (1-18:1, 2-16:1) [Golgi membrane] => inositol phosphomannosylinositol phosphoceramide B (C24) [Golgi] + diglyceride (1-18:1, 2-16:1) [Golgi membrane]. inositolphosphotransferase (PI (1-18:1, 2-16:1) MIPC-B (C24)) (EC 2.-.-.-), encoded by IPT1.
- mannosylinositol phosphorylceramide B (C24) [Golgi] + 1-phosphatidyl-1D-myo-inositol (1-16:0, 2-18:1) [Golgi membrane] => inositol phosphomannosylinositol phosphoceramide B (C24) [Golgi] + diglyceride (1-16:0, 2-18:1) [Golgi membrane]. inositolphosphotransferase (PI (1-16:0, 2-18:1) MIPC-B (C24)) (EC 2.-.-.-), encoded by IPT1.
- mannosylinositol phosphorylceramide B (C24) [Golgi] + 1-phosphatidyl-1D-myo-inositol (1-16:1, 2-18:1) [Golgi membrane] => inositol phosphomannosylinositol phosphoceramide B (C24) [Golgi] + diglyceride (1-16:1, 2-18:1) [Golgi membrane]. inositolphosphotransferase (PI (1-16:1, 2-18:1) MIPC-B (C24)) (EC 2.-.-.-), encoded by IPT1.
- mannosylinositol phosphorylceramide B (C24) [Golgi] + 1-phosphatidyl-1D-myo-inositol (1-18:0, 2-18:1) [Golgi membrane] => inositol phosphomannosylinositol phosphoceramide B (C24) [Golgi] + diglyceride (1-18:0, 2-18:1) [Golgi membrane]. inositolphosphotransferase (PI (1-18:0, 2-18:1) MIPC-B (C24)) (EC 2.-.-.-), encoded by IPT1.
- mannosylinositol phosphorylceramide B (C24) [Golgi] + 1-phosphatidyl-1D-myo-inositol (1-18:1, 2-18:1) [Golgi membrane] => inositol phosphomannosylinositol phosphoceramide B (C24) [Golgi] + diglyceride (1-18:1, 2-18:1) [Golgi membrane]. inositolphosphotransferase (PI (1-18:1, 2-18:1) MIPC-B (C24)) (EC 2.-.-.-), encoded by IPT1.
- mannosylinositol phosphorylceramide B (C24) [Golgi] => 1.07241 mannosylinositol phosphorylceramide backbone [Golgi] + 0.284483 C18:0 chain [cytoplasm] + 0.368644 C24:0 chain [cytoplasm]. mannosylinositol phosphorylceramide B (C24) [Golgi] SLIME rxn, no gene assigned. NOTES: pseudo-reaction part of the SLIMEr formalism (PR #112); units in mg/gDWh
- mannosylinositol phosphorylceramide B (C24) [Golgi] <=> mannosylinositol phosphorylceramide B (C24) [endoplasmic reticulum]. MIPC transport, no gene assigned.
- GDP-alpha-D-mannose + inositol-P-ceramide B (C26) => GDP + mannosylinositol phosphorylceramide B (C26) in the Golgi. MIPC synthase (EC 2.-.-.-, 2.4.-.-), encoded by (CSG2 and CSH1) or (CSG2 and ZYRO0F08800g).
- mannosylinositol phosphorylceramide B (C26) [Golgi] + 1-phosphatidyl-1D-myo-inositol (1-16:0, 2-16:1) [Golgi membrane] => inositol phosphomannosylinositol phosphoceramide B (C26) [Golgi] + diglyceride (1-16:0, 2-16:1) [Golgi membrane]. inositolphosphotransferase (PI (1-16:0, 2-16:1) MIPC-B (C26)) (EC 2.-.-.-), encoded by IPT1.
- inositol phosphomannosylinositol phosphoceramide B (C26) [Golgi] => 1.34258 inositol phosphomannosylinositol phosphoceramide backbone [Golgi] + 0.284483 C18:0 chain [cytoplasm] + 0.396698 C26:0 chain [cytoplasm]. inositol phosphomannosylinositol phosphoceramide B (C26) [Golgi] SLIME rxn, no gene assigned. NOTES: pseudo-reaction part of the SLIMEr formalism (PR #112); units in mg/gDWh
- inositol phosphomannosylinositol phosphoceramide B (C26) [Golgi] <=> inositol phosphomannosylinositol phosphoceramide B (C26) [endoplasmic reticulum]. M(IP)2C transport, no gene assigned.
- mannosylinositol phosphorylceramide B (C26) [Golgi] + 1-phosphatidyl-1D-myo-inositol (1-16:1, 2-16:1) [Golgi membrane] => inositol phosphomannosylinositol phosphoceramide B (C26) [Golgi] + diglyceride (1-16:1, 2-16:1) [Golgi membrane]. inositolphosphotransferase (PI (1-16:1, 2-16:1) MIPC-B (C26)) (EC 2.-.-.-), encoded by IPT1.
- mannosylinositol phosphorylceramide B (C26) [Golgi] + 1-phosphatidyl-1D-myo-inositol (1-18:0, 2-16:1) [Golgi membrane] => inositol phosphomannosylinositol phosphoceramide B (C26) [Golgi] + diglyceride (1-18:0, 2-16:1) [Golgi membrane]. inositolphosphotransferase (PI (1-18:0, 2-16:1) MIPC-B (C26)) (EC 2.-.-.-), encoded by IPT1.
- mannosylinositol phosphorylceramide B (C26) [Golgi] + 1-phosphatidyl-1D-myo-inositol (1-18:1, 2-16:1) [Golgi membrane] => inositol phosphomannosylinositol phosphoceramide B (C26) [Golgi] + diglyceride (1-18:1, 2-16:1) [Golgi membrane]. inositolphosphotransferase (PI (1-18:1, 2-16:1) MIPC-B (C26)) (EC 2.-.-.-), encoded by IPT1.
- mannosylinositol phosphorylceramide B (C26) [Golgi] + 1-phosphatidyl-1D-myo-inositol (1-16:0, 2-18:1) [Golgi membrane] => inositol phosphomannosylinositol phosphoceramide B (C26) [Golgi] + diglyceride (1-16:0, 2-18:1) [Golgi membrane]. inositolphosphotransferase (PI (1-16:0, 2-18:1) MIPC-B (C26)) (EC 2.-.-.-), encoded by IPT1.
- mannosylinositol phosphorylceramide B (C26) [Golgi] + 1-phosphatidyl-1D-myo-inositol (1-16:1, 2-18:1) [Golgi membrane] => inositol phosphomannosylinositol phosphoceramide B (C26) [Golgi] + diglyceride (1-16:1, 2-18:1) [Golgi membrane]. inositolphosphotransferase (PI (1-16:1, 2-18:1) MIPC-B (C26)) (EC 2.-.-.-), encoded by IPT1.
- mannosylinositol phosphorylceramide B (C26) [Golgi] + 1-phosphatidyl-1D-myo-inositol (1-18:0, 2-18:1) [Golgi membrane] => inositol phosphomannosylinositol phosphoceramide B (C26) [Golgi] + diglyceride (1-18:0, 2-18:1) [Golgi membrane]. inositolphosphotransferase (PI (1-18:0, 2-18:1) MIPC-B (C26)) (EC 2.-.-.-), encoded by IPT1.
- mannosylinositol phosphorylceramide B (C26) [Golgi] + 1-phosphatidyl-1D-myo-inositol (1-18:1, 2-18:1) [Golgi membrane] => inositol phosphomannosylinositol phosphoceramide B (C26) [Golgi] + diglyceride (1-18:1, 2-18:1) [Golgi membrane]. inositolphosphotransferase (PI (1-18:1, 2-18:1) MIPC-B (C26)) (EC 2.-.-.-), encoded by IPT1.
- mannosylinositol phosphorylceramide B (C26) [Golgi] => 1.10046 mannosylinositol phosphorylceramide backbone [Golgi] + 0.284483 C18:0 chain [cytoplasm] + 0.396698 C26:0 chain [cytoplasm]. mannosylinositol phosphorylceramide B (C26) [Golgi] SLIME rxn, no gene assigned. NOTES: pseudo-reaction part of the SLIMEr formalism (PR #112); units in mg/gDWh
- mannosylinositol phosphorylceramide B (C26) [Golgi] <=> mannosylinositol phosphorylceramide B (C26) [endoplasmic reticulum]. MIPC transport, no gene assigned.
- GDP-alpha-D-mannose + inositol-P-ceramide C (C24) => GDP + mannosylinositol phosphorylceramide C (C24) in the Golgi. MIPC synthase (EC 2.-.-.-, 2.4.-.-), encoded by (CSG2 and CSH1) or (CSG2 and ZYRO0F08800g).
- mannosylinositol phosphorylceramide C (C24) [Golgi] + 1-phosphatidyl-1D-myo-inositol (1-16:0, 2-16:1) [Golgi membrane] => inositol phosphomannosylinositol phosphoceramide C (C24) [Golgi] + diglyceride (1-16:0, 2-16:1) [Golgi membrane]. inositolphosphotransferase (PI (1-16:0, 2-16:1) MIPC-C (C24)) (EC 2.-.-.-), encoded by IPT1.
- inositol phosphomannosylinositol phosphoceramide C (C24) [Golgi] => 1.33053 inositol phosphomannosylinositol phosphoceramide backbone [Golgi] + 0.284483 C18:0 chain [cytoplasm] + 0.368644 C24:0 chain [cytoplasm]. inositol phosphomannosylinositol phosphoceramide C (C24) [Golgi] SLIME rxn, no gene assigned. NOTES: pseudo-reaction part of the SLIMEr formalism (PR #112); units in mg/gDWh
- inositol phosphomannosylinositol phosphoceramide C (C24) [Golgi] <=> inositol phosphomannosylinositol phosphoceramide C (C24) [endoplasmic reticulum]. M(IP)2C transport, no gene assigned.
- mannosylinositol phosphorylceramide C (C24) [Golgi] + 1-phosphatidyl-1D-myo-inositol (1-16:1, 2-16:1) [Golgi membrane] => inositol phosphomannosylinositol phosphoceramide C (C24) [Golgi] + diglyceride (1-16:1, 2-16:1) [Golgi membrane]. inositolphosphotransferase (PI (1-16:1, 2-16:1) MIPC-C (C24)) (EC 2.-.-.-), encoded by IPT1.
- mannosylinositol phosphorylceramide C (C24) [Golgi] + 1-phosphatidyl-1D-myo-inositol (1-18:0, 2-16:1) [Golgi membrane] => inositol phosphomannosylinositol phosphoceramide C (C24) [Golgi] + diglyceride (1-18:0, 2-16:1) [Golgi membrane]. inositolphosphotransferase (PI (1-18:0, 2-16:1) MIPC-C (C24)) (EC 2.-.-.-), encoded by IPT1.
- mannosylinositol phosphorylceramide C (C24) [Golgi] + 1-phosphatidyl-1D-myo-inositol (1-18:1, 2-16:1) [Golgi membrane] => inositol phosphomannosylinositol phosphoceramide C (C24) [Golgi] + diglyceride (1-18:1, 2-16:1) [Golgi membrane]. inositolphosphotransferase (PI (1-18:1, 2-16:1) MIPC-C (C24)) (EC 2.-.-.-), encoded by IPT1.
- mannosylinositol phosphorylceramide C (C24) [Golgi] + 1-phosphatidyl-1D-myo-inositol (1-16:0, 2-18:1) [Golgi membrane] => inositol phosphomannosylinositol phosphoceramide C (C24) [Golgi] + diglyceride (1-16:0, 2-18:1) [Golgi membrane]. inositolphosphotransferase (PI (1-16:0, 2-18:1) MIPC-C (C24)) (EC 2.-.-.-), encoded by IPT1.
- mannosylinositol phosphorylceramide C (C24) [Golgi] + 1-phosphatidyl-1D-myo-inositol (1-16:1, 2-18:1) [Golgi membrane] => inositol phosphomannosylinositol phosphoceramide C (C24) [Golgi] + diglyceride (1-16:1, 2-18:1) [Golgi membrane]. inositolphosphotransferase (PI (1-16:1, 2-18:1) MIPC-C (C24)) (EC 2.-.-.-), encoded by IPT1.
- mannosylinositol phosphorylceramide C (C24) [Golgi] + 1-phosphatidyl-1D-myo-inositol (1-18:0, 2-18:1) [Golgi membrane] => inositol phosphomannosylinositol phosphoceramide C (C24) [Golgi] + diglyceride (1-18:0, 2-18:1) [Golgi membrane]. inositolphosphotransferase (PI (1-18:0, 2-18:1) MIPC-C (C24)) (EC 2.-.-.-), encoded by IPT1.
- mannosylinositol phosphorylceramide C (C24) [Golgi] + 1-phosphatidyl-1D-myo-inositol (1-18:1, 2-18:1) [Golgi membrane] => inositol phosphomannosylinositol phosphoceramide C (C24) [Golgi] + diglyceride (1-18:1, 2-18:1) [Golgi membrane]. inositolphosphotransferase (PI (1-18:1, 2-18:1) MIPC-C (C24)) (EC 2.-.-.-), encoded by IPT1.
- mannosylinositol phosphorylceramide C (C24) [Golgi] => 1.08841 mannosylinositol phosphorylceramide backbone [Golgi] + 0.284483 C18:0 chain [cytoplasm] + 0.368644 C24:0 chain [cytoplasm]. mannosylinositol phosphorylceramide C (C24) [Golgi] SLIME rxn, no gene assigned. NOTES: pseudo-reaction part of the SLIMEr formalism (PR #112); units in mg/gDWh
- mannosylinositol phosphorylceramide C (C24) [Golgi] <=> mannosylinositol phosphorylceramide C (C24) [endoplasmic reticulum]. MIPC transport, no gene assigned.
- GDP-alpha-D-mannose + inositol-P-ceramide C (C26) => GDP + mannosylinositol phosphorylceramide C (C26) in the Golgi. MIPC synthase (EC 2.-.-.-, 2.4.-.-), encoded by (CSG2 and CSH1) or (CSG2 and ZYRO0F08800g).
- mannosylinositol phosphorylceramide C (C26) [Golgi] + 1-phosphatidyl-1D-myo-inositol (1-16:0, 2-16:1) [Golgi membrane] => inositol phosphomannosylinositol phosphoceramide C (C26) [Golgi] + diglyceride (1-16:0, 2-16:1) [Golgi membrane]. inositolphosphotransferase (PI (1-16:0, 2-16:1) MIPC-C (C26)) (EC 2.-.-.-), encoded by IPT1.
- inositol phosphomannosylinositol phosphoceramide C (C26) [Golgi] => 1.35858 inositol phosphomannosylinositol phosphoceramide backbone [Golgi] + 0.284483 C18:0 chain [cytoplasm] + 0.396698 C26:0 chain [cytoplasm]. inositol phosphomannosylinositol phosphoceramide C (C26) [Golgi] SLIME rxn, no gene assigned. NOTES: pseudo-reaction part of the SLIMEr formalism (PR #112); units in mg/gDWh
- inositol phosphomannosylinositol phosphoceramide C (C26) [Golgi] <=> inositol phosphomannosylinositol phosphoceramide C (C26) [endoplasmic reticulum]. M(IP)2C transport, no gene assigned.
- mannosylinositol phosphorylceramide C (C26) [Golgi] + 1-phosphatidyl-1D-myo-inositol (1-16:1, 2-16:1) [Golgi membrane] => inositol phosphomannosylinositol phosphoceramide C (C26) [Golgi] + diglyceride (1-16:1, 2-16:1) [Golgi membrane]. inositolphosphotransferase (PI (1-16:1, 2-16:1) MIPC-C (C26)) (EC 2.-.-.-), encoded by IPT1.
- mannosylinositol phosphorylceramide C (C26) [Golgi] + 1-phosphatidyl-1D-myo-inositol (1-18:0, 2-16:1) [Golgi membrane] => inositol phosphomannosylinositol phosphoceramide C (C26) [Golgi] + diglyceride (1-18:0, 2-16:1) [Golgi membrane]. inositolphosphotransferase (PI (1-18:0, 2-16:1) MIPC-C (C26)) (EC 2.-.-.-), encoded by IPT1.
- mannosylinositol phosphorylceramide C (C26) [Golgi] + 1-phosphatidyl-1D-myo-inositol (1-18:1, 2-16:1) [Golgi membrane] => inositol phosphomannosylinositol phosphoceramide C (C26) [Golgi] + diglyceride (1-18:1, 2-16:1) [Golgi membrane]. inositolphosphotransferase (PI (1-18:1, 2-16:1) MIPC-C (C26)) (EC 2.-.-.-), encoded by IPT1.
- mannosylinositol phosphorylceramide C (C26) [Golgi] + 1-phosphatidyl-1D-myo-inositol (1-16:0, 2-18:1) [Golgi membrane] => inositol phosphomannosylinositol phosphoceramide C (C26) [Golgi] + diglyceride (1-16:0, 2-18:1) [Golgi membrane]. inositolphosphotransferase (PI (1-16:0, 2-18:1) MIPC-C (C26)) (EC 2.-.-.-), encoded by IPT1.
- mannosylinositol phosphorylceramide C (C26) [Golgi] + 1-phosphatidyl-1D-myo-inositol (1-16:1, 2-18:1) [Golgi membrane] => inositol phosphomannosylinositol phosphoceramide C (C26) [Golgi] + diglyceride (1-16:1, 2-18:1) [Golgi membrane]. inositolphosphotransferase (PI (1-16:1, 2-18:1) MIPC-C (C26)) (EC 2.-.-.-), encoded by IPT1.
- mannosylinositol phosphorylceramide C (C26) [Golgi] + 1-phosphatidyl-1D-myo-inositol (1-18:0, 2-18:1) [Golgi membrane] => inositol phosphomannosylinositol phosphoceramide C (C26) [Golgi] + diglyceride (1-18:0, 2-18:1) [Golgi membrane]. inositolphosphotransferase (PI (1-18:0, 2-18:1) MIPC-C (C26)) (EC 2.-.-.-), encoded by IPT1.
- mannosylinositol phosphorylceramide C (C26) [Golgi] + 1-phosphatidyl-1D-myo-inositol (1-18:1, 2-18:1) [Golgi membrane] => inositol phosphomannosylinositol phosphoceramide C (C26) [Golgi] + diglyceride (1-18:1, 2-18:1) [Golgi membrane]. inositolphosphotransferase (PI (1-18:1, 2-18:1) MIPC-C (C26)) (EC 2.-.-.-), encoded by IPT1.
- mannosylinositol phosphorylceramide C (C26) [Golgi] => 1.11646 mannosylinositol phosphorylceramide backbone [Golgi] + 0.284483 C18:0 chain [cytoplasm] + 0.396698 C26:0 chain [cytoplasm]. mannosylinositol phosphorylceramide C (C26) [Golgi] SLIME rxn, no gene assigned. NOTES: pseudo-reaction part of the SLIMEr formalism (PR #112); units in mg/gDWh
- mannosylinositol phosphorylceramide C (C26) [Golgi] <=> mannosylinositol phosphorylceramide C (C26) [endoplasmic reticulum]. MIPC transport, no gene assigned.
- GDP-alpha-D-mannose + inositol-P-ceramide D (C24) => GDP + mannosylinositol phosphorylceramide D (C24) in the Golgi. MIPC synthase (EC 2.-.-.-, 2.4.-.-), encoded by (CSG2 and CSH1) or (CSG2 and ZYRO0F08800g).
- mannosylinositol phosphorylceramide D (C24) [Golgi] + 1-phosphatidyl-1D-myo-inositol (1-16:0, 2-16:1) [Golgi membrane] => inositol phosphomannosylinositol phosphoceramide D (C24) [Golgi] + diglyceride (1-16:0, 2-16:1) [Golgi membrane]. inositolphosphotransferase (PI (1-16:0, 2-16:1) MIPC-D (C24)) (EC 2.-.-.-), encoded by IPT1.
- inositol phosphomannosylinositol phosphoceramide D (C24) [Golgi] => 1.34653 inositol phosphomannosylinositol phosphoceramide backbone [Golgi] + 0.284483 C18:0 chain [cytoplasm] + 0.368644 C24:0 chain [cytoplasm]. inositol phosphomannosylinositol phosphoceramide D (C24) [Golgi] SLIME rxn, no gene assigned. NOTES: pseudo-reaction part of the SLIMEr formalism (PR #112); units in mg/gDWh
- inositol phosphomannosylinositol phosphoceramide D (C24) [Golgi] <=> inositol phosphomannosylinositol phosphoceramide D (C24) [endoplasmic reticulum]. M(IP)2C transport, no gene assigned.
- mannosylinositol phosphorylceramide D (C24) [Golgi] + 1-phosphatidyl-1D-myo-inositol (1-16:1, 2-16:1) [Golgi membrane] => inositol phosphomannosylinositol phosphoceramide D (C24) [Golgi] + diglyceride (1-16:1, 2-16:1) [Golgi membrane]. inositolphosphotransferase (PI (1-16:1, 2-16:1) MIPC-D (C24)) (EC 2.-.-.-), encoded by IPT1.
- mannosylinositol phosphorylceramide D (C24) [Golgi] + 1-phosphatidyl-1D-myo-inositol (1-18:0, 2-16:1) [Golgi membrane] => inositol phosphomannosylinositol phosphoceramide D (C24) [Golgi] + diglyceride (1-18:0, 2-16:1) [Golgi membrane]. inositolphosphotransferase (PI (1-18:0, 2-16:1) MIPC-D (C24)) (EC 2.-.-.-), encoded by IPT1.
- mannosylinositol phosphorylceramide D (C24) [Golgi] + 1-phosphatidyl-1D-myo-inositol (1-18:1, 2-16:1) [Golgi membrane] => inositol phosphomannosylinositol phosphoceramide D (C24) [Golgi] + diglyceride (1-18:1, 2-16:1) [Golgi membrane]. inositolphosphotransferase (PI (1-18:1, 2-16:1) MIPC-D (C24)) (EC 2.-.-.-), encoded by IPT1.
- mannosylinositol phosphorylceramide D (C24) [Golgi] + 1-phosphatidyl-1D-myo-inositol (1-16:0, 2-18:1) [Golgi membrane] => inositol phosphomannosylinositol phosphoceramide D (C24) [Golgi] + diglyceride (1-16:0, 2-18:1) [Golgi membrane]. inositolphosphotransferase (PI (1-16:0, 2-18:1) MIPC-D (C24)) (EC 2.-.-.-), encoded by IPT1.
- mannosylinositol phosphorylceramide D (C24) [Golgi] + 1-phosphatidyl-1D-myo-inositol (1-16:1, 2-18:1) [Golgi membrane] => inositol phosphomannosylinositol phosphoceramide D (C24) [Golgi] + diglyceride (1-16:1, 2-18:1) [Golgi membrane]. inositolphosphotransferase (PI (1-16:1, 2-18:1) MIPC-D (C24)) (EC 2.-.-.-), encoded by IPT1.
- mannosylinositol phosphorylceramide D (C24) [Golgi] + 1-phosphatidyl-1D-myo-inositol (1-18:0, 2-18:1) [Golgi membrane] => inositol phosphomannosylinositol phosphoceramide D (C24) [Golgi] + diglyceride (1-18:0, 2-18:1) [Golgi membrane]. inositolphosphotransferase (PI (1-18:0, 2-18:1) MIPC-D (C24)) (EC 2.-.-.-), encoded by IPT1.
- mannosylinositol phosphorylceramide D (C24) [Golgi] + 1-phosphatidyl-1D-myo-inositol (1-18:1, 2-18:1) [Golgi membrane] => inositol phosphomannosylinositol phosphoceramide D (C24) [Golgi] + diglyceride (1-18:1, 2-18:1) [Golgi membrane]. inositolphosphotransferase (PI (1-18:1, 2-18:1) MIPC-D (C24)) (EC 2.-.-.-), encoded by IPT1.
- mannosylinositol phosphorylceramide D (C24) [Golgi] => 1.1044 mannosylinositol phosphorylceramide backbone [Golgi] + 0.284483 C18:0 chain [cytoplasm] + 0.368644 C24:0 chain [cytoplasm]. mannosylinositol phosphorylceramide D (C24) [Golgi] SLIME rxn, no gene assigned. NOTES: pseudo-reaction part of the SLIMEr formalism (PR #112); units in mg/gDWh
- mannosylinositol phosphorylceramide D (C24) [Golgi] <=> mannosylinositol phosphorylceramide D (C24) [endoplasmic reticulum]. MIPC transport, no gene assigned.
- GDP-alpha-D-mannose + inositol-P-ceramide D (C26) => GDP + mannosylinositol phosphorylceramide D (C26) in the Golgi. MIPC synthase (EC 2.-.-.-, 2.4.-.-), encoded by (CSG2 and CSH1) or (CSG2 and ZYRO0F08800g).
- mannosylinositol phosphorylceramide D (C26) [Golgi] + 1-phosphatidyl-1D-myo-inositol (1-16:0, 2-16:1) [Golgi membrane] => inositol phosphomannosylinositol phosphoceramide D (C26) [Golgi] + diglyceride (1-16:0, 2-16:1) [Golgi membrane]. inositolphosphotransferase (PI (1-16:0, 2-16:1) MIPC-D (C26)) (EC 2.-.-.-), encoded by IPT1.
- inositol phosphomannosylinositol phosphoceramide D (C26) [Golgi] => 1.37458 inositol phosphomannosylinositol phosphoceramide backbone [Golgi] + 0.284483 C18:0 chain [cytoplasm] + 0.396698 C26:0 chain [cytoplasm]. inositol phosphomannosylinositol phosphoceramide D (C26) [Golgi] SLIME rxn, no gene assigned. NOTES: pseudo-reaction part of the SLIMEr formalism (PR #112); units in mg/gDWh
- inositol phosphomannosylinositol phosphoceramide D (C26) [Golgi] <=> inositol phosphomannosylinositol phosphoceramide D (C26) [endoplasmic reticulum]. M(IP)2C transport, no gene assigned.
- mannosylinositol phosphorylceramide D (C26) [Golgi] + 1-phosphatidyl-1D-myo-inositol (1-16:1, 2-16:1) [Golgi membrane] => inositol phosphomannosylinositol phosphoceramide D (C26) [Golgi] + diglyceride (1-16:1, 2-16:1) [Golgi membrane]. inositolphosphotransferase (PI (1-16:1, 2-16:1) MIPC-D (C26)) (EC 2.-.-.-), encoded by IPT1.
- mannosylinositol phosphorylceramide D (C26) [Golgi] + 1-phosphatidyl-1D-myo-inositol (1-18:0, 2-16:1) [Golgi membrane] => inositol phosphomannosylinositol phosphoceramide D (C26) [Golgi] + diglyceride (1-18:0, 2-16:1) [Golgi membrane]. inositolphosphotransferase (PI (1-18:0, 2-16:1) MIPC-D (C26)) (EC 2.-.-.-), encoded by IPT1.
- mannosylinositol phosphorylceramide D (C26) [Golgi] + 1-phosphatidyl-1D-myo-inositol (1-18:1, 2-16:1) [Golgi membrane] => inositol phosphomannosylinositol phosphoceramide D (C26) [Golgi] + diglyceride (1-18:1, 2-16:1) [Golgi membrane]. inositolphosphotransferase (PI (1-18:1, 2-16:1) MIPC-D (C26)) (EC 2.-.-.-), encoded by IPT1.
- mannosylinositol phosphorylceramide D (C26) [Golgi] + 1-phosphatidyl-1D-myo-inositol (1-16:0, 2-18:1) [Golgi membrane] => inositol phosphomannosylinositol phosphoceramide D (C26) [Golgi] + diglyceride (1-16:0, 2-18:1) [Golgi membrane]. inositolphosphotransferase (PI (1-16:0, 2-18:1) MIPC-D (C26)) (EC 2.-.-.-), encoded by IPT1.
- mannosylinositol phosphorylceramide D (C26) [Golgi] + 1-phosphatidyl-1D-myo-inositol (1-16:1, 2-18:1) [Golgi membrane] => inositol phosphomannosylinositol phosphoceramide D (C26) [Golgi] + diglyceride (1-16:1, 2-18:1) [Golgi membrane]. inositolphosphotransferase (PI (1-16:1, 2-18:1) MIPC-D (C26)) (EC 2.-.-.-), encoded by IPT1.